1-deoxy-D-xylulose 5-phosphate biosynthesis in Streptomyces nitrosporeus

Class: Metabolic intermediate biosynthesis. Proteins placed by automatic annotation (unreviewed entries).

Sub-pathway: 1-deoxy-D-xylulose 5-phosphate from D-glyceraldehyde 3-phosphate and pyruvate
Step 1 of 1: 1-deoxy-D-xylulose-5-phosphate synthase (EC 2.2.1.7). Genes: dxs (CP967_05905, A0A5J6F5I5)
  D-glyceraldehyde 3-phosphate + pyruvate + H(+) = 1-deoxy-D-xylulose 5-phosphate + CO2 [RHEA:12605]
